Pathway: Fatty acid degradation - Fulvivirga ulvae
KEGG pathway fua00071
Organism: Fulvivirga ulvae (Prokaryotes > Bacteria > Bacteroidota > Fulvivirga)
Projected from a reference pathway through KEGG orthologs, so not all of it need apply to this organism.
Class: Metabolism > Lipid metabolism

## beta-Oxidation (module M00087, partly present)
(1) Palmitoyl-CoA => trans-Hexadec-2-enoyl-CoA. Reaction R01279. No gene is listed for this step.
(2) trans-Hexadec-2-enoyl-CoA <=> (S)-3-Hydroxyhexadecanoyl-CoA. (S)-3-Hydroxyhexadecanoyl-CoA <=> trans-Hexadec-2-enoyl-CoA + H2O (R04738, EC 4.2.1.17). Catalysed by enoyl-CoA hydratase: LVD17_03980.
(3) (S)-3-Hydroxyhexadecanoyl-CoA <=> 3-Oxopalmitoyl-CoA. (S)-3-Hydroxyhexadecanoyl-CoA + NAD+ <=> 3-Oxopalmitoyl-CoA + NADH + H+ (R04737, EC 1.1.1.35). Catalysed by 3-hydroxyacyl-CoA dehydrogenase: LVD17_08750.
(4) 3-Oxopalmitoyl-CoA <=> Tetradecanoyl-CoA + Acetyl-CoA. Tetradecanoyl-CoA + Acetyl-CoA <=> CoA + 3-Oxopalmitoyl-CoA (R03991, EC 2.3.1.16). Catalysed by acetyl-CoA acyltransferase: LVD17_08740.
(5) Tetradecanoyl-CoA => trans-Tetradec-2-enoyl-CoA. Reaction R03990. No gene is listed for this step.
(6) trans-Tetradec-2-enoyl-CoA <=> (S)-3-Hydroxytetradecanoyl-CoA. (S)-3-Hydroxytetradecanoyl-CoA <=> trans-Tetradec-2-enoyl-CoA + H2O (R04740, EC 4.2.1.17). Catalysed by enoyl-CoA hydratase: LVD17_03980.
(7) (S)-3-Hydroxytetradecanoyl-CoA <=> 3-Oxotetradecanoyl-CoA. (S)-3-Hydroxytetradecanoyl-CoA + NAD+ <=> 3-Oxotetradecanoyl-CoA + NADH (R04739, EC 1.1.1.35). Catalysed by 3-hydroxyacyl-CoA dehydrogenase: LVD17_08750.
(8) 3-Oxotetradecanoyl-CoA <=> Lauroyl-CoA + Acetyl-CoA. Lauroyl-CoA + Acetyl-CoA <=> CoA + 3-Oxotetradecanoyl-CoA (R03858, EC 2.3.1.16). Catalysed by acetyl-CoA acyltransferase: LVD17_08740.
(9) Lauroyl-CoA => 2-trans-Dodecenoyl-CoA. Reaction R03857. No gene is listed for this step.
(10) 2-trans-Dodecenoyl-CoA <=> (S)-3-Hydroxydodecanoyl-CoA. (S)-3-Hydroxydodecanoyl-CoA <=> 2-trans-Dodecenoyl-CoA + H2O (R04170, EC 4.2.1.17). Catalysed by enoyl-CoA hydratase: LVD17_03980.
(11) (S)-3-Hydroxydodecanoyl-CoA <=> 3-Oxododecanoyl-CoA. (S)-3-Hydroxydodecanoyl-CoA + NAD+ <=> 3-Oxododecanoyl-CoA + NADH + H+ (R04741, EC 1.1.1.35). Catalysed by 3-hydroxyacyl-CoA dehydrogenase: LVD17_08750.
(12) 3-Oxododecanoyl-CoA <=> Decanoyl-CoA + Acetyl-CoA. Decanoyl-CoA + Acetyl-CoA <=> CoA + 3-Oxododecanoyl-CoA (R04742, EC 2.3.1.16). Catalysed by acetyl-CoA acyltransferase: LVD17_08740.
(13) Decanoyl-CoA => trans-Dec-2-enoyl-CoA. Reaction R04754. No gene is listed for this step.
(14) trans-Dec-2-enoyl-CoA <=> (S)-Hydroxydecanoyl-CoA. (S)-Hydroxydecanoyl-CoA <=> trans-Dec-2-enoyl-CoA + H2O (R04744, EC 4.2.1.17). Catalysed by enoyl-CoA hydratase: LVD17_03980.
(15) (S)-Hydroxydecanoyl-CoA <=> 3-Oxodecanoyl-CoA. (S)-Hydroxydecanoyl-CoA + NAD+ <=> 3-Oxodecanoyl-CoA + NADH + H+ (R04743, EC 1.1.1.35). Catalysed by 3-hydroxyacyl-CoA dehydrogenase: LVD17_08750.
(16) 3-Oxodecanoyl-CoA <=> Octanoyl-CoA + Acetyl-CoA. Octanoyl-CoA + Acetyl-CoA <=> CoA + 3-Oxodecanoyl-CoA (R03778, EC 2.3.1.16). Catalysed by acetyl-CoA acyltransferase: LVD17_08740.
(17) Octanoyl-CoA => trans-Oct-2-enoyl-CoA. Reaction R03777. No gene is listed for this step.
(18) trans-Oct-2-enoyl-CoA <=> (S)-3-Hydroxyoctanoyl-CoA. (S)-3-Hydroxyoctanoyl-CoA <=> trans-Oct-2-enoyl-CoA + H2O (R04746, EC 4.2.1.17). Catalysed by enoyl-CoA hydratase: LVD17_03980.
(19) (S)-3-Hydroxyoctanoyl-CoA <=> 3-Oxooctanoyl-CoA. (S)-3-Hydroxyoctanoyl-CoA + NAD+ <=> 3-Oxooctanoyl-CoA + NADH + H+ (R04745, EC 1.1.1.35). Catalysed by 3-hydroxyacyl-CoA dehydrogenase: LVD17_08750.
(20) 3-Oxooctanoyl-CoA <=> Hexanoyl-CoA + Acetyl-CoA. Hexanoyl-CoA + Acetyl-CoA <=> CoA + 3-Oxooctanoyl-CoA (R04747, EC 2.3.1.16). Catalysed by acetyl-CoA acyltransferase: LVD17_08740.
(21) Hexanoyl-CoA => trans-Hex-2-enoyl-CoA. Hexanoyl-CoA + FAD <=> trans-Hex-2-enoyl-CoA + FADH2 (R04751, EC 1.3.8.1). Catalysed by butyryl-CoA dehydrogenase: LVD17_07870.
(22) trans-Hex-2-enoyl-CoA <=> (S)-Hydroxyhexanoyl-CoA. (S)-Hydroxyhexanoyl-CoA <=> trans-Hex-2-enoyl-CoA + H2O (R04749, EC 4.2.1.17). Catalysed by enoyl-CoA hydratase: LVD17_03980.
(23) (S)-Hydroxyhexanoyl-CoA <=> 3-Oxohexanoyl-CoA. (S)-Hydroxyhexanoyl-CoA + NAD+ <=> 3-Oxohexanoyl-CoA + NADH + H+ (R04748, EC 1.1.1.35). Catalysed by 3-hydroxyacyl-CoA dehydrogenase: LVD17_08750.
(24) 3-Oxohexanoyl-CoA <=> Butanoyl-CoA + Acetyl-CoA. Acetyl-CoA + Butanoyl-CoA <=> CoA + 3-Oxohexanoyl-CoA (R01177, EC 2.3.1.16, 2.3.1.9). Catalysed by acetyl-CoA C-acetyltransferase: LVD17_12895, LVD17_22865, LVD17_25860; acetyl-CoA acyltransferase: LVD17_08740.
(25) Butanoyl-CoA => Crotonoyl-CoA. Butanoyl-CoA + FAD <=> FADH2 + Crotonoyl-CoA (R01175, EC 1.3.8.1). Catalysed by butyryl-CoA dehydrogenase: LVD17_07870.
(26) Crotonoyl-CoA <=> (S)-3-Hydroxybutanoyl-CoA. (S)-3-Hydroxybutanoyl-CoA <=> Crotonoyl-CoA + H2O (R03026, EC 4.2.1.17). Catalysed by enoyl-CoA hydratase: LVD17_03980.
(27) (S)-3-Hydroxybutanoyl-CoA <=> Acetoacetyl-CoA. (S)-3-Hydroxybutanoyl-CoA + NAD+ <=> Acetoacetyl-CoA + NADH + H+ (R01975, EC 1.1.1.35). Catalysed by 3-hydroxyacyl-CoA dehydrogenase: LVD17_08750.
(28) Acetoacetyl-CoA <=> Acetyl-CoA. 2 Acetyl-CoA <=> CoA + Acetoacetyl-CoA (R00238, EC 2.3.1.16, 2.3.1.9). Catalysed by acetyl-CoA C-acetyltransferase: LVD17_12895, LVD17_22865, LVD17_25860; acetyl-CoA acyltransferase: LVD17_08740.

## Further reactions
* Hexadecanoic acid <=> Palmitoyl-CoA. ATP + Hexadecanoic acid + CoA <=> AMP + Palmitoyl-CoA + Diphosphate (R01280, EC 6.2.1.3). Catalysed by long-chain-fatty-acid---CoA ligase: LVD17_08830, LVD17_25920.
* Glutaryl-CoA => Crotonoyl-CoA. Glutaryl-CoA + FAD <=> FADH2 + Crotonoyl-CoA + CO2 (R02487, EC 1.3.8.6). Catalysed by glutaryl-CoA dehydrogenase: LVD17_25240.
* Primary alcohol <=> Aldehyde. Primary alcohol + NAD+ <=> Aldehyde + NADH + H+ (R00623, EC 1.1.1.1). Catalysed by alcohol dehydrogenase: LVD17_20665.
* Aldehyde <=> Fatty acid. Aldehyde + NAD+ + H2O <=> Fatty acid + NADH + H+ (R00631, EC 1.2.1.3). Catalysed by aldehyde dehydrogenase (NAD+): LVD17_09690.
* Fatty acid => omega-Hydroxy fatty acid. Fatty acid + Oxygen + 2 Reduced rubredoxin + 2 H+ <=> omega-Hydroxy fatty acid + 2 Oxidized rubredoxin + H2O (R01347, EC 1.14.15.3). Catalysed by alkane 1-monooxygenase: LVD17_16395.
* Reduced rubredoxin + Alkane => Primary alcohol + Oxidized rubredoxin. Alkane + 2 Reduced rubredoxin + Oxygen + 2 H+ <=> 2 Oxidized rubredoxin + Primary alcohol + H2O (R02281, EC 1.14.15.3). Catalysed by alkane 1-monooxygenase: LVD17_16395.

## Modules complete in this genome
* beta-Oxidation, acyl-CoA synthesis (M00086)
